Malonyl-CoA biosynthesis in Flavobacterium fluviale

Class: Lipid metabolism. Proteins placed by automatic annotation (unreviewed entries).

Sub-pathway: malonyl-CoA from acetyl-CoA
Step 1 of 1: biotin carboxylase (EC 6.3.4.14). Genes: accC (HYN86_02975, A0A344LNX8)
  N(6)-biotinyl-L-lysyl-[protein] + hydrogencarbonate + ATP = N(6)-carboxybiotinyl-L-lysyl-[protein] + ADP + phosphate + H(+) [RHEA:13501]
Step 1 of 1: acetyl-CoA carboxytransferase (EC 2.1.3.15). Genes: accA (HYN86_00205, A0A344LMH2), accD (HYN86_06775, A0A344LQX6)
  N(6)-carboxybiotinyl-L-lysyl-[protein] + acetyl-CoA = N(6)-biotinyl-L-lysyl-[protein] + malonyl-CoA [RHEA:54728]
